A KEGG organism pathway
Organism: Nannospalax galili (Upper Galilee mountains blind mole rat) (Eukaryotes > Animals > Mammals > Rodents)
Projected from a reference pathway through KEGG orthologs, so not all of it need apply to this organism.

Interactions and regulation (reference wiring, genes placed by orthology)
Key: -> activation, -| inhibition, => induced expression, =| repressed expression, --- binding, -+- dissociation, ..> indirect effect, -/- lost interaction, ... state change.
Abl1/Bcr/103736271 [BCR1] -> Grb2; Stat5a/Stat5b
Abl1/Bcr/103736271 [BCR1] -> the complex of Crk/Crkl + Cbl; Shc1 group (Shc1, Shc2, Shc3, Shc4) (phosphorylation)
Abl1/Bcr/103736271 [BCR1] ..> Myc
the complex of Crk/Crkl + Cbl -> Pik3cd group (Pik3cd, Pik3ca, Pik3cb, Pik3r2, Pik3r3, Pik3r1)
Pik3cd group is linked to Akt3/Akt2/Akt1 via Phosphatidylinositol-3,4,5-trisphosphate
Akt3/Akt2/Akt1 -> Chuk/Ikbkb/Ikbkg; Mdm2 (phosphorylation)
Akt3/Akt2/Akt1 -| Bad; Cdkn1b (phosphorylation)
Bad -| Bcl2l1
Chuk/Ikbkb/Ikbkg phosphorylates Nfkbia
Mdm2 -| Tp53
Grb2 -> Gab2; Sos2/Sos1
Gab2 -> Pik3cd group; Ptpn11
Sos2/Sos1 -> Hras/Kras/Nras
Hras/Kras/Nras -> Braf/Raf1/Araf
Braf/Raf1/Araf -> Map2k1/Map2k2 (phosphorylation)
Map2k1/Map2k2 -> Mapk3/Mapk1 (phosphorylation)
Stat5a/Stat5b => Bcl2l1
Nfkb1/Rela -+- Nfkbia
103730663 [CDKN2A] -/- Mdm2
Tp53 => Cdkn1a
Cdkn1a -| the complex of Cdk4/Cdk6 + Ccnd1
the complex of Cdk4/Cdk6 + Ccnd1 phosphorylates Rb1
103730663 [CDKN2A] -/- the complex of Cdk4/Cdk6 + Ccnd1
Tp53 -/- Cdkn1a; Gadd45b/Gadd45a/Gadd45g; Bax; Bak1; Ddb2; Polk
E2f1/E2f2/E2f3 -+- Rb1
Tgfb1/Tgfb2/Tgfb3 -> the complex of Tgfbr2 + Tgfbr1
the complex of Tgfbr2 + Tgfbr1 -> Smad3 (phosphorylation)
Smad4 --- Smad3
Mecom -> the complex of Hdac2/Hdac1 + Ctbp1/Ctbp2
Mecom/Runx1 -> the complex of Hdac2/Hdac1 + Ctbp1/Ctbp2

Genes
Pik3cd (103733121): phosphatidylinositol-4,5-bisphosphate 3-kinase catalytic subunit delta [K00922; EC 2.7.1.153]
Pik3ca (103738596): phosphatidylinositol-4,5-bisphosphate 3-kinase catalytic subunit alpha [K00922; EC 2.7.1.153]
Pik3cb (103742946): phosphatidylinositol-4,5-bisphosphate 3-kinase catalytic subunit beta [K00922; EC 2.7.1.153]
Cdk4 (103742900): cyclin dependent kinase 4 [K02089; EC 2.7.11.22]
Cdk6 (103725210): cyclin dependent kinase 6 [K02091; EC 2.7.11.22]
Bad (103738795): BCL2 associated agonist of cell death [K02158]
Bax (103743639): BCL2 associated X, apoptosis regulator [K02159]
Nfkb1 (103728077): nuclear factor kappa B subunit 1 [K02580]
Pik3r2 (103726879): phosphoinositide-3-kinase regulatory subunit 2 [K02649]
Pik3r3 (103730305): phosphoinositide-3-kinase regulatory subunit 3 [K02649]
Pik3r1 (103738715): phosphoinositide-3-kinase regulatory subunit 1 [K02649]
Hras (103751075): HRas proto-oncogene, GTPase [K02833]
Sos2 (103731514): SOS Ras/Rho guanine nucleotide exchange factor 2 [K03099]
Sos1 (103743944): SOS Ras/Rac guanine nucleotide exchange factor 1 [K03099]
Polk (103736569): DNA polymerase kappa [K03511; EC 2.7.7.7]
Grb2 (103732729): growth factor receptor bound protein 2 [K04364]
Braf (103726107): B-Raf proto-oncogene, serine/threonine kinase [K04365; EC 2.7.11.1]
Raf1 (103751450): Raf-1 proto-oncogene, serine/threonine kinase [K04366; EC 2.7.11.1]
Map2k1 (103736801): mitogen-activated protein kinase kinase 1 [K04368; EC 2.7.12.2]
Map2k2 (103737276): mitogen-activated protein kinase kinase 2 [K04369; EC 2.7.12.2]
Mapk3 (103726390): mitogen-activated protein kinase 3 [K04371; EC 2.7.11.24]
Mapk1 (103741442): mitogen-activated protein kinase 1 [K04371; EC 2.7.11.24]
Myc (103743920): v-myc avian myelocytomatosis viral oncogene homolog [K04377]
Tgfbr2 (103744639): transforming growth factor beta receptor 2 [K04388; EC 2.7.11.30]
Gadd45b (103737285): growth arrest and DNA damage inducible beta [K04402]
Gadd45a (103743354): growth arrest and DNA damage inducible alpha [K04402]
Gadd45g (103751225): growth arrest and DNA damage inducible gamma [K04402]
Crk (103730505): CRK proto-oncogene, adaptor protein [K04438]
Crkl (103741458): CRK like proto-oncogene, adaptor protein [K04438]
Tp53 (103752115): tumor protein p53 [K04451]
Akt3 (103746884): AKT serine/threonine kinase 3 [K04456; EC 2.7.11.1]
Akt2 (103750757): AKT serine/threonine kinase 2 [K04456; EC 2.7.11.1]
Akt1 (103752536): AKT serine/threonine kinase 1 [K04456; EC 2.7.11.1]
Mecom (103731713): MDS1 and EVI1 complex locus protein EVI1 [K04462; EC 2.1.1.367]
Chuk (103743976): conserved helix-loop-helix ubiquitous kinase [K04467; EC 2.7.11.10]
Ctbp1 (103741116): C-terminal binding protein 1 [K04496; EC 1.1.1.428]
Ctbp2 (103744263): C-terminal binding protein 2 [K04496; EC 1.1.1.428]
Smad4 (103726635): SMAD family member 4 [K04501]
Ccnd1 (103751498): cyclin D1 [K04503]
Bcl2l1 (103731080): BCL2 like 1 [K04570]
Tgfbr1 (103744902): transforming growth factor beta receptor 1 [K04674; EC 2.7.11.30]
Cbl (103727895): Cbl proto-oncogene [K04707; EC 2.3.2.27]
Nfkbia (103734016): NFKB inhibitor alpha [K04734]
Rela (103724994): RELA proto-oncogene, NF-kB subunit [K04735]
Hdac2 (103733778): histone deacetylase 2 [K06067; EC 3.5.1.98]
Hdac1 (103745919): histone deacetylase 1 [K06067; EC 3.5.1.98]
Shc1 (103751254): SHC adaptor protein 1 [K06279]
Rb1 (103726779): RB transcriptional corepressor 1 [K06618]
Abl1 (103727721): ABL proto-oncogene 1, non-receptor tyrosine kinase [K06619; EC 2.7.10.2]
E2f3 (103745641): E2F transcription factor 3 [K06620]
103730663: cyclin-dependent kinase inhibitor 2A [K06621]
Cdkn1b (103737662): cyclin dependent kinase inhibitor 1B [K06624]
Cdkn1a (103739652): cyclin dependent kinase inhibitor 1A [K06625]
Mdm2 (103745079): MDM2 proto-oncogene [K06643; EC 2.3.2.27]
Ikbkb (103726621): inhibitor of nuclear factor kappa B kinase subunit beta [K07209; EC 2.7.11.10]
Ikbkg (103731232): inhibitor of nuclear factor kappa B kinase subunit gamma [K07210]
Ptpn11 (103745559): protein tyrosine phosphatase, non-receptor type 11 [K07293; EC 3.1.3.48]
Kras (103736717): KRAS proto-oncogene, GTPase [K07827]
Nras (103734938): neuroblastoma RAS viral oncogene homolog [K07828]
Gab2 (103742992): GRB2 associated binding protein 2 [K08091]
Runx1 (103736431): runt related transcription factor 1 [K08367]
Araf (103741627): A-Raf proto-oncogene, serine/threonine kinase [K08845; EC 2.7.11.1]
Bcr (103734698): BCR, RhoGEF and GTPase activating protein [K08878; EC 2.7.11.1]
103736271: breakpoint cluster region protein [K08878; EC 2.7.11.1]
E2f2 (103746411): E2F transcription factor 2 [K09389]
Ddb2 (103742505): damage specific DNA binding protein 2 [K10140]
Stat5a (103735895): signal transducer and activator of transcription 5A [K11223]
Stat5b (103735893): signal transducer and activator of transcription 5B [K11224]
Tgfb1 (103751514): transforming growth factor beta 1 [K13375]
Tgfb2 (103728817): transforming growth factor beta 2 [K13376]
Tgfb3 (103739777): transforming growth factor beta 3 [K13377]
Bak1 (103739733): BCL2 antagonist/killer 1 [K14021]
Shc2 (103737407): SHC adaptor protein 2 [K17447]
Shc3 (103726215): SHC adaptor protein 3 [K17448]
Shc4 (103733036): SHC adaptor protein 4 [K17449]
E2f1 (103751571): E2F transcription factor 1 [K17454]
Smad3 (103736807): SMAD family member 3 [K23605]

This pathway is Chronic myeloid leukemia - Nannospalax galili (Upper Galilee mountains blind mole rat).
KEGG pathway ngi05220
Class: Human Diseases > Cancer: specific types
